One subsystem of AGORA2 Kosakonia sacchari SP1, a genome-scale metabolic model of Kosakonia sacchari SP1, version 2.01: 5 reactions and 4 genes.
Reactions are grouped by the subsystem they have in other AGORA2 strains.

reaction | equation | compartment | EC | gene rule | PMID
Propanoate:CoA ligase (AMP-forming) irreversible | ATP + H+ + Propionate → Propinol adenylate + Diphosphate | cytoplasm | - | acs | -
Propinol Adenylate:Coa Ligase (AMP-Forming) Ec:6.2.1.17 Ec:6.2.1.1 | Propinol adenylate + CoA ⇌ AMP + H+ + Propanoyl-CoA | cytoplasm | 6.2.1.17 | acs | -
ATP:(R)-Glycerate 3-Phosphotransferase Ec:2.7.1.31 | ATP + D-glycerate → 3-Phospho-D-glycerate + ADP + H+ | cytoplasm | 2.7.1.31 | C813_RS41410 | -
Isocitrate:NADP+ Oxidoreductase (Decarboxylating) Ec:1.1.1.42 | Isocitrate + NADP+ ⇌ oxalatosuccinate(3-) + H+ + NADPH | cytoplasm | 1.1.1.42 | C813_RS46415 or icd | -
Oxalosuccinate:NADP+ Oxidoreductase (Decarboxylating) Ec:1.1.1.42 | oxalatosuccinate(3-) + H+ → 2-Oxoglutarate + CO2 | cytoplasm | 1.1.1.42 | icd or C813_RS46415 | -

Subsystem: Unassigned